Amino acid metabolism > degradation > lysine
Lotus japonicus, MapMan bin assignment (PLAZA 5.0)

Identifier: 4.2.4
Parent bin: Amino acid metabolism > degradation
Child terms with annotated genes: Amino acid metabolism > degradation > lysine > bifunctional lysine ketoglutarate reductase and saccharopine dehydrogenase (1); Amino acid metabolism > degradation > lysine > piperideine-6-carboxylate dehydrogenase (1); Amino acid metabolism > degradation > lysine > D-2-hydroxyglutarate synthase (1); Amino acid metabolism > degradation > lysine > D-2-hydroxyglutarate dehydrogenase (1)

Amino acid metabolism > degradation > lysine > bifunctional lysine ketoglutarate reductase and saccharopine dehydrogenase (1):
- Lj4g0026986

Amino acid metabolism > degradation > lysine > piperideine-6-carboxylate dehydrogenase (1):
Lj6g0012993

Amino acid metabolism > degradation > lysine > D-2-hydroxyglutarate synthase (1):
- Lj2g0000105

Amino acid metabolism > degradation > lysine > D-2-hydroxyglutarate dehydrogenase (1):
- Lj2g0009312
